L-arabinan degradation in Glarea lozoyensis 74030

Class: Glycan metabolism. Proteins placed by automatic annotation (unreviewed entries).

Other members. Genes: M7I_4901 (H0EQF3), M7I_5090 (H0EQY1), M7I_6054 (H0ETJ0)
